Organism: Elaeis guineensis
Source: MapMan bin assignment (PLAZA 5.0)

Component GET3 (1):
p5.00_sc00613_p0002

Component GET1 (1):
p5.00_sc00014_p0190

GET4-GET5 scaffold subcomplex (2):
p5.00_sc00033_p0078, p5.00_sc00043_p0084

MapMan bin: Protein translocation > endoplasmic reticulum > GET post-translational insertion system
Identifier: 23.3.2
Parent bin: Protein translocation > endoplasmic reticulum
Child terms with annotated genes: Protein translocation > endoplasmic reticulum > GET post-translational insertion system > component GET3 (1); Protein translocation > endoplasmic reticulum > GET post-translational insertion system > component GET1 (1); Protein translocation > endoplasmic reticulum > GET post-translational insertion system > GET4-GET5 scaffold subcomplex (2)
